Tetrahydrofolate biosynthesis in Flavobacterium weaverense

Class: Cofactor biosynthesis. Proteins placed by automatic annotation (unreviewed entries).

Sub-pathway: 2-amino-4-hydroxy-6-hydroxymethyl-7,8-dihydropteridine diphosphate from 7,8-dihydroneopterin triphosphate
Step 3 of 4: dihydroneopterin aldolase (EC 4.1.2.25). Genes: BC961_1000 (A0A3M0A0M6)
  7,8-dihydroneopterin = 6-hydroxymethyl-7,8-dihydropterin + glycolaldehyde [RHEA:10540]

Sub-pathway: 7,8-dihydrofolate from 2-amino-4-hydroxy-6-hydroxymethyl-7,8-dihydropteridine diphosphate and 4-aminobenzoate
Step 1 of 2: dihydropteroate synthase (EC 2.5.1.15). Genes: BC961_1725 (A0A3L9ZTJ3)
  (7,8-dihydropterin-6-yl)methyl diphosphate + 4-aminobenzoate = 7,8-dihydropteroate + diphosphate [RHEA:19949]

Sub-pathway: 5,6,7,8-tetrahydrofolate from 7,8-dihydrofolate
Step 1 of 1: dihydrofolate reductase (EC 1.5.1.3). Genes: BC961_1334 (A0A3L9ZX97)
  (6S)-5,6,7,8-tetrahydrofolate + NADP(+) = 7,8-dihydrofolate + NADPH + H(+) [RHEA:15009]

Not placed at a step:
Other members. Genes: BC961_0227 (A0A3M0A5X7)
